A KEGG organism pathway
Organism: Apodemus sylvaticus (European woodmouse) (Eukaryotes > Animals > Mammals > Rodents)
Projected from a reference pathway through KEGG orthologs, so not all of it need apply to this organism.

## Reaction sequence 1
1. L-Glutamate => 4-Aminobutanoate. L-Glutamate <=> 4-Aminobutanoate + CO2 (R00261, EC 4.1.1.15). Catalysed by glutamate decarboxylase: Gad2 (127664805), Gad1 (127685443).
2. 4-Aminobutanoate <=> Succinate semialdehyde. 4-Aminobutanoate + 2-Oxoglutarate <=> Succinate semialdehyde + L-Glutamate (R01648, EC 2.6.1.19). Catalysed by 4-aminobutyrate aminotransferase / (S)-3-amino-2-methylpropionate transaminase: Abat (127693768).
3. Succinate semialdehyde => Succinate. Succinate semialdehyde + NAD+ + H2O <=> Succinate + NADH + H+ (R00713, EC 1.2.1.24). Catalysed by succinate-semialdehyde dehydrogenase: Aldh5a1 (127664889).

## Reaction sequence 2 (genes listed for only part of it)
1. Acetyl-CoA <=> Acetoacetyl-CoA. 2 Acetyl-CoA <=> CoA + Acetoacetyl-CoA (R00238, EC 2.3.1.9). Catalysed by acetyl-CoA C-acetyltransferase: Acat2 (127673556), Acat1 (127689065).
2. Acetoacetyl-CoA + Acetyl-CoA => (S)-3-Hydroxy-3-methylglutaryl-CoA. (S)-3-Hydroxy-3-methylglutaryl-CoA + CoA <=> Acetyl-CoA + H2O + Acetoacetyl-CoA (R01978, EC 2.3.3.10). Catalysed by hydroxymethylglutaryl-CoA synthase: Hmgcs1 (127666789), Hmgcs2 (127682911).
3. (S)-3-Hydroxy-3-methylglutaryl-CoA => Acetoacetate + Acetyl-CoA. (S)-3-Hydroxy-3-methylglutaryl-CoA <=> Acetyl-CoA + Acetoacetate (R01360, EC 4.1.3.4). Catalysed by hydroxymethylglutaryl-CoA lyase: Hmgcl (127681475), Hmgcll1 (127688800).
4. Acetoacetate <=> (R)-3-Hydroxybutanoate. (R)-3-Hydroxybutanoate + NAD+ <=> Acetoacetate + NADH + H+ (R01361, EC 1.1.1.30). Catalysed by 3-hydroxybutyrate dehydrogenase: Bdh1 (127666245).
5. From the product of step 3: Acetoacetate => Acetone. Reaction R01366. No gene is listed for this step.

## Further reactions
* Acetoacetate => Acetoacetyl-CoA. ATP + Acetoacetate + CoA <=> AMP + Diphosphate + Acetoacetyl-CoA (R01357, EC 6.2.1.16). Catalysed by acetoacetyl-CoA synthetase: Aacs (127672763).
* Butanoyl-CoA => Crotonoyl-CoA. Butanoyl-CoA + FAD <=> FADH2 + Crotonoyl-CoA (R01175, EC 1.3.8.1). Catalysed by butyryl-CoA dehydrogenase: Acads (127673045).
* Butanoic acid => Butanoyl-CoA. ATP + Butanoic acid + CoA <=> AMP + Diphosphate + Butanoyl-CoA (R01176, EC 6.2.1.2). Catalysed by medium-chain acyl-CoA synthetase: 127679312, Acsm5 (127679319), Acsm3 (127697258), 127697267; medium-chain acyl-CoA ligase / lipoate-activating enzyme: Acsm1 (127679305).
* Crotonoyl-CoA <=> (S)-3-Hydroxybutanoyl-CoA. (S)-3-Hydroxybutanoyl-CoA <=> Crotonoyl-CoA + H2O (R03026, EC 4.2.1.17). Catalysed by enoyl-CoA hydratase: Echs1 (127694585); enoyl-CoA hydratase / 3-hydroxyacyl-CoA dehydrogenase / 3,2-trans-enoyl-CoA isomerase: Ehhadh (127666201); enoyl-CoA hydratase / long-chain 3-hydroxyacyl-CoA dehydrogenase: Hadha (127687509).
* (S)-3-Hydroxybutanoyl-CoA <=> Acetoacetyl-CoA. (S)-3-Hydroxybutanoyl-CoA + NAD+ <=> Acetoacetyl-CoA + NADH + H+ (R01975, EC 1.1.1.35). Catalysed by 3-hydroxyacyl-CoA dehydrogenase: Hadh (127682686); enoyl-CoA hydratase / 3-hydroxyacyl-CoA dehydrogenase / 3,2-trans-enoyl-CoA isomerase: Ehhadh.
* 2-Oxoglutarate => 2-Hydroxyglutarate. 2-Hydroxyglutarate + FAD <=> 2-Oxoglutarate + FADH2 (R03534, EC 1.1.99.2). Catalysed by 2-hydroxyglutarate dehydrogenase: L2hgdh (127687274).

This pathway is Butanoate metabolism - Apodemus sylvaticus (European woodmouse).
KEGG pathway asyl00650
Class: Metabolism > Carbohydrate metabolism

## Modules complete in this genome
* GABA (gamma-Aminobutyrate) shunt (M00027)
